A KEGG organism pathway
Organism: Squalius cephalus (European chub)
Genes are placed on KEGG's reference pathway by orthology. The organism may not use every step.
Only part of this genome's gene assignments is listed here.

[Reaction sequence 1]
1) Lactosylceramide => Lc3Cer. UDP-N-acetyl-D-glucosamine + Lactosylceramide <=> UDP + Lc3Cer (R05971, EC 2.4.1.206). Catalysed by beta-1,3-N-acetylglucosaminyltransferase 5: b3gnt5a (307150737).
2) Lc3Cer => Lc4Cer. UDP-D-galactose + Lc3Cer <=> UDP + Lc4Cer (R06006, EC 2.4.1.86). Catalysed by beta-1,3-galactosyltransferase 1: b3galt1b (307163997), b3galt1a (307165824); beta-1,3-galactosyltransferase 2: b3galt2 (307169104).

[Further reactions]
Lc3Cer => Paragloboside. UDP-D-galactose + Lc3Cer <=> UDP + Paragloboside (R05977, EC 2.4.1.-). Catalysed by beta-1,4-galactosyltransferase 1: b4galt1l (307171767); beta-1,4-galactosyltransferase 2: b4galt2 (307161491); beta-1,4-galactosyltransferase 3: b4galt3 (307145875), LOC307172173 (307172173).
Lc4Cer => 3'-isoLM1. CMP-N-acetylneuraminate + Lc4Cer <=> CMP + 3'-isoLM1 (R06153, EC 2.4.3.6). Catalysed by N-acetyllactosaminide alpha-2,3-sialyltransferase (sialyltransferase 6): st3gal3b (307162031), st3gal3a (307165362).
Paragloboside => nLc5Cer. UDP-N-acetyl-D-glucosamine + Paragloboside <=> UDP + nLc5Cer (R05975, EC 2.4.1.149). Catalysed by N-acetyllactosaminide beta-1,3-N-acetylglucosaminyltransferase: LOC307144667 (307144667), b3gnt2b (307147771), b3gnt2a (307153295).
nLc5Cer => nLc6Cer. UDP-D-galactose + nLc5Cer <=> UDP + nLc6Cer (R06033, EC 2.4.1.-). Catalysed by beta-1,4-galactosyltransferase 1: b4galt1l; beta-1,4-galactosyltransferase 3: b4galt3, LOC307172173.
nLc6Cer => nLc7Cer. UDP-N-acetyl-D-glucosamine + nLc6Cer <=> UDP + nLc7Cer (R05974, EC 2.4.1.149). Catalysed by N-acetyllactosaminide beta-1,3-N-acetylglucosaminyltransferase: LOC307144667, b3gnt2b, b3gnt2a.
VI2Fuc-nLc6 => (Gal)3 (Glc)1 (GlcNAc)2 (LFuc)2 (Cer)1. GDP-L-fucose + VI2Fuc-nLc6 <=> GDP + G00081 (R06076, EC 2.4.1.152). Catalysed by 4-galactosyl-N-acetylglucosaminide 3-alpha-L-fucosyltransferase: fut9a (307147934).
(Gal)3 (Glc)1 (GlcNAc)2 (LFuc)2 (Cer)1 => Trifucosyl Lewis y. GDP-L-fucose + G00081 <=> GDP + Trifucosyl Lewis y (R06227, EC 2.4.1.152). Catalysed by 4-galactosyl-N-acetylglucosaminide 3-alpha-L-fucosyltransferase: fut9a.
nLc6Cer => V3Fuc-nLc6Cer. GDP-L-fucose + nLc6Cer <=> GDP + V3Fuc-nLc6Cer (R06038, EC 2.4.1.152). Catalysed by 4-galactosyl-N-acetylglucosaminide 3-alpha-L-fucosyltransferase: fut9a.
V3Fuc-nLc6Cer => V3Fuc,III3Fuc-nLc6Cer. GDP-L-fucose + V3Fuc-nLc6Cer <=> GDP + V3Fuc,III3Fuc-nLc6Cer (R06221, EC 2.4.1.152). Catalysed by 4-galactosyl-N-acetylglucosaminide 3-alpha-L-fucosyltransferase: fut9a.
nLc6Cer => III3Fuc-nLc6Cer. GDP-L-fucose + nLc6Cer <=> GDP + III3Fuc-nLc6Cer (R06230, EC 2.4.1.152). Catalysed by 4-galactosyl-N-acetylglucosaminide 3-alpha-L-fucosyltransferase: fut9a.
IV2Fuc-nLc4Cer => III3,IV2Fuc-nLc4Cer. GDP-L-fucose + IV2Fuc-nLc4Cer <=> GDP + III3,IV2Fuc-nLc4Cer (R06095, EC 2.4.1.152). Catalysed by 4-galactosyl-N-acetylglucosaminide 3-alpha-L-fucosyltransferase: fut9a.
Paragloboside => III3Fuc-nLc4Cer. GDP-L-fucose + Paragloboside <=> GDP + III3Fuc-nLc4Cer (R06025, EC 2.4.1.152). Catalysed by 4-galactosyl-N-acetylglucosaminide 3-alpha-L-fucosyltransferase: fut9a.
nLc8Cer => (Gal)4 (Glc)1 (GlcNAc)3 (LFuc)1 (Cer)1. GDP-L-fucose + nLc8Cer <=> GDP + G00084 (R06039, EC 2.4.1.152). Catalysed by 4-galactosyl-N-acetylglucosaminide 3-alpha-L-fucosyltransferase: fut9a.
(Gal)4 (Glc)1 (GlcNAc)3 (LFuc)1 (Cer)1 => (Gal)4 (Glc)1 (GlcNAc)3 (LFuc)2 (Cer)1. GDP-L-fucose + G00084 <=> GDP + G00085 (R06222, EC 2.4.1.152). Catalysed by 4-galactosyl-N-acetylglucosaminide 3-alpha-L-fucosyltransferase: fut9a.
(Gal)4 (Glc)1 (GlcNAc)3 (LFuc)2 (Cer)1 => (Gal)4 (Glc)1 (GlcNAc)3 (LFuc)3 (Cer)1. GDP-L-fucose + G00085 <=> GDP + G00086 (R06224, EC 2.4.1.152). Catalysed by 4-galactosyl-N-acetylglucosaminide 3-alpha-L-fucosyltransferase: fut9a.

This pathway is Glycosphingolipid biosynthesis - lacto and neolacto series - Squalius cephalus (European chub).
KEGG pathway scep00601
Class: Metabolism > Glycan biosynthesis and metabolism

[Modules complete in this genome]
Glycosphingolipid biosynthesis, lacto-series, LacCer => Lc4Cer (M00070)
Glycosphingolipid biosynthesis, neolacto-series, LacCer => nLc4Cer (M00071)
